Starch and sucrose metabolism in Risungbinella massiliensis GD1
Subsystem of AGORA2 Risungbinella massiliensis GD1, a genome-scale metabolic model of Risungbinella massiliensis GD1, version 2.01. It holds 3 reactions and 2 genes.

reaction | equation | compartment | EC | gene rule | PMID
maltose-6-phosphate hydrolase | H2O + Maltose 6-phosphate => D-Glucose 6-phosphate + D-glucose | cytosol | 3.2.1.122 | - | -
maltose O-acetyltransferase | Acetyl-CoA + Maltose <=> Acetyl-maltose + CoA | cytosol | 2.3.1.79 | VJ09_RS10295 | -
trehalose-6-phosphate hydrolase | H2O + alpha,alpha-Trehalose 6-phosphate => D-Glucose 6-phosphate + D-glucose | cytosol | 3.2.1.93 | VJ09_RS11070 | -